Enterobactin biosynthesis in Pseudoalteromonas piscicida

Class: Siderophore biosynthesis. Proteins placed by automatic annotation (unreviewed entries).

Member. Genes: CEX98_15540 (A0A2A5JN07)
  apo-[peptidyl-carrier protein] + CoA = holo-[peptidyl-carrier protein] + adenosine 3',5'-bisphosphate + H(+) [RHEA:46228]
  apo-[aryl-carrier protein] + CoA = holo-[aryl-carrier protein] + adenosine 3',5'-bisphosphate + H(+) [RHEA:48404]
